thiamine diphosphate biosynthesis IV (eukaryotes)

Organism: Vitis vinifera
Source: GrapeCyc enzyme list, placed on PMN pathways by enzyme name (computationally predicted pathway/genome database)

Identifier: PWY-6908
Synonyms: thiamin diphosphate biosynthesis IV (eukaryotes); vitamin B1 biosynthesis IV (eukaryotes); thiamine diphosphate biosynthesis (plants)
Pathway class: Thiamine Diphosphate Biosynthesis
Part of: superpathway of thiamine diphosphate biosynthesis III (eukaryotes)
Linked pathways: 4-amino-2-methyl-5-(diphosphooxymethyl)pyrimidine -> 4-amino-2-methyl-5-diphosphomethylpyrimidine biosynthesis II; 4-methyl-5-(2-phosphooxyethyl)thiazole -> thiazole biosynthesis III
Evidence in the reference record: computational

Summary (from the reference record of this pathway):
General Background Thiamine diphosphate, also known as vitamin B1, is known to play a fundamental role in energy metabolism. It is an essential cofactor for a variety of enzymes such as transketolase, pyruvate dehydrogenase, pyruvate decarboxylase, and α-ketoglutarate dehydrogenase [PMID 15326535]. Its discovery followed from the original early research on the anti-beriberi factor found in rice bran. Beriberi, a neurological disease, was particularly prevalent in Asia, where the refining of rice resulted in the removal of the thiamine-containing husk. Thiamine is synthesized de novo by microorganisms, plants and some lower eukaryotes (e.g. Plasmodium), but not by higher eukaryotes, which must obtain it through their diet. About This Pathway Thiamine biosynthesis is composed of the separate formation of the pyrimidine and thiazole moieties, which are subsequently coupled to form thiamine phosphate (see thiamine diphosphate biosynthesis II (Bacillus)). This pathway describes the last part of the thiamine biosynthesis pathway in Staphylococcus aureus - the coupling of the two moieties of thiamine, the thiazole and the pyrimidine, forming thiamine phosphate, and its phosphorylation to the biologically active form, thiamine diphosphate. While most bacteria achieve this phosphorylation in a single step, catalyzed by thiamine monophosphate kinase (thiL) (see thiamine diphosphate biosynthesis II (Bacillus)), eukaryotes lack that enzyme and instead utilize a pathway where thiamine phosphate is first dephosphorylated to thiamine, which is then diphosphorylated to thiamine diphosphate (see superpathway of thiamine diphosphate biosynthesis III (eukaryotes)) [PMID 19888457]. The first step in this pathway is catalyzed in Arabidopsis by the TH1 gene product, a multifunctional, chloroplast-localized protein capable of catalyzing several sequential steps in thiamine (vitamin B1) biosynthesis [PMID 17174261, 16666289]. The next step, Thiamine phosphate phosphatase, has been detected in partially purified Arabidopsis extracts, and was associated with a low molecular weight (~10 kD) protein [PMID 16666289]. However, the exact identity of this enzyme is still not known. The last step in the pathway is catalyzed in Arabidopsis by two similar cytosolic proteins, TPK1 and TPK2 [PMID 17611796]. The subcellular compartmentalization of thiamine biosynthesis is a subject of on-going investigation. While the Arabidopsis proteins TH1, ThiC, and TH1, which catalyze the early parts of the pathway, all localize to the chloroplasts [PMID 18048325, 18332905, 17174261, 11575719], the downstream TPK1 and TPK2 enzymes are both cytosolic in Arabidopsis [PMID 17611796], suggesting that intermediates in the vitamin B1 biosynthesis pathway may need to be transported out of organelles for TPP synthesis to be completed.

Reaction steps:
1. 4-methyl-5-(2-phosphooxyethyl)thiazole + 4-amino-2-methyl-5-(diphosphooxymethyl)pyrimidine + H+ => thiamine phosphate + diphosphate (EC 2.5.1.3; THI-P-SYN-RXN)
   enzyme: thiamine phosphate synthase, encoded by Vitvi07g00175, Vitvi12g01973, Vitvi18g00011
2. thiamine phosphate + H2O => thiamine + phosphate (EC 3.1.3.100; RXNQT-4191)
   no enzyme is linked to this step in the database
3. thiamine + ATP => H+ + thiamine diphosphate + AMP (EC 2.7.6.2; THIAMIN-PYROPHOSPHOKINASE-RXN)
   enzyme: thiamine pyrophosphokinase, encoded by Vitvi11g00375, Vitvi11g04081, Vitvi07g00306

Genes (6): Vitvi07g00175, Vitvi12g01973, Vitvi18g00011, Vitvi11g00375, Vitvi11g04081, Vitvi07g00306
